Pathway: Homologous recombination - Rhodoferax ferrireducens
KEGG pathway rfr03440
Organism: Rhodoferax ferrireducens (Prokaryotes > Bacteria > Betaproteobacteria > Rhodoferax)
Projected from a reference pathway through KEGG orthologs, so not all of it need apply to this organism.
Class: Genetic Information Processing > Replication and repair

Homologous recombination (HR) is essential for the accurate repair of DNA double-strand breaks (DSBs), potentially lethal lesions. HR takes place in the late S-G2 phase of the cell cycle and involves the generation of a single-stranded region of DNA, followed by strand invasion, formation of a Holliday junction, DNA synthesis using the intact strand as a template, branch migration and resolution. It is investigated that RecA/Rad51 family proteins play a central role. The breast cancer susceptibility protein Brca2 and the RecQ helicase BLM (Bloom syndrome mutated) are tumor suppressors that maintain genome integrity, at least in part, through HR.

Genes
- Rfer_3234: single-stranded-DNA-specific exonuclease RecJ [K07462; EC 3.1.-.-]
- Rfer_3772: single-strand binding protein [K03111]
- Rfer_4275: single-strand binding protein/Primosomal replication protein n [K03111]
- Rfer_1751: DNA repair protein RecO [K03584]
- Rfer_1459: recombination protein RecR [K06187]
- Rfer_3948: recA protein [K03553]
- Rfer_1325: DNA polymerase I [K02335; EC 2.7.7.7]
- Rfer_0739: Holliday junction DNA helicase RuvA [K03550]
- Rfer_0820: Holliday junction DNA helicase RuvB [K03551; EC 5.6.2.4]
- Rfer_3417: crossover junction endodeoxyribonuclease RuvC [K01159; EC 3.1.21.10]
- Rfer_3688: ATP-dependent DNA helicase RecG [K03655; EC 5.6.2.4]
- Rfer_2040: DNA polymerase III, alpha subunit [K02337; EC 2.7.7.7]
- Rfer_0002: DNA polymerase III, beta subunit [K02338; EC 2.7.7.7]
- Rfer_4311: DNA polymerase III, beta subunit [K02338; EC 2.7.7.7]
- Rfer_1457: DNA polymerase III, subunits gamma and tau [K02343; EC 2.7.7.7]
- Rfer_0760: DNA polymerase III, delta subunit [K02340; EC 2.7.7.7]
- Rfer_2256: DNA-directed DNA polymerase [K02341; EC 2.7.7.7]
- Rfer_2183: DNA polymerase III, epsilon subunit [K02342; EC 2.7.7.7]
- Rfer_2572: DNA polymerase III, epsilon subunit [K02342; EC 2.7.7.7]
- Rfer_3777: DNA polymerase III, epsilon subunit [K02342; EC 2.7.7.7]
- Rfer_2117: DNA polymerase III chi subunit, HolC [K02339; EC 2.7.7.7]
- Rfer_0822: primosomal protein N' [K04066; EC 5.6.2.4]
- Rfer_2194: putative primosomal replication protein [K02686]
